Peptidyl-diphthamide biosynthesis in Tubulinosema ratisbonensis

Class: Protein modification. Proteins placed by automatic annotation (unreviewed entries).

Member: 2-(3-amino-3-carboxypropyl)histidine synthase (EC 2.5.1.108). Genes: TUBRATIS_001180 (A0A437AQF6)
  L-histidyl-[translation elongation factor 2] + S-adenosyl-L-methionine = 2-[(3S)-amino-3-carboxypropyl]-L-histidyl-[translation elongation factor 2] + S-methyl-5'-thioadenosine + H(+) [RHEA:36783]
Member: diphthine methyl ester synthase (EC 2.1.1.314). Genes: TUBRATIS_28990 (A0A437AHX4)
  2-[(3S)-amino-3-carboxypropyl]-L-histidyl-[translation elongation factor 2] + 4 S-adenosyl-L-methionine = diphthine methyl ester-[translation elongation factor 2] + 4 S-adenosyl-L-homocysteine + 3 H(+) [RHEA:42652]
Member. Genes: TUBRATIS_009590 (A0A437AMX6)
  2 [3Fe-4S](0)-[protein] + 2 Fe(2+)-[Dph3] + NADH = 2 [4Fe-4S](1+)-[protein] + 2 [Dph3] + NAD(+) + H(+) [RHEA:71239]
  [3Fe-4S](1+)-[protein] + Fe(2+)-[Dph3] = [3Fe-4S](0)-[protein] + Fe(3+)-[Dph3] [RHEA:71235]
